Organism: Petunia axillaris
Source: MapMan bin assignment (PLAZA 5.0)

Genes assigned to this bin (3):
- Peaxi162Scf00420g00341
- Peaxi162Scf01492g00010
- Peaxi162Scf00420g00330

MapMan bin: DNA damage response > base excision repair (BER) > DNA ligase (LIG1)
Identifier: 14.5.5
Parent bin: DNA damage response > base excision repair (BER)
